Regulon: Kalax.0267s0053 targets
Species: Kalanchoe marnieriana
Database: PlantRegMap
Method: promoter scan with the factor's binding motif, no further support

Genes with the motif in their promoter (1768):
Kalax.0050s0118, Kalax.0029s0057, Kalax.0202s0015, Kalax.0193s0003, Kalax.0010s0201, Kalax.0179s0083, Kalax.1169s0004, Kalax.0204s0046, Kalax.0502s0003, Kalax.0063s0002, Kalax.0034s0086, Kalax.0377s0018, Kalax.0160s0029, Kalax.0015s0025, Kalax.1212s0006, Kalax.0334s0012, Kalax.0983s0008, Kalax.0074s0008, Kalax.0670s0021, Kalax.0274s0005, Kalax.0310s0044, Kalax.0359s0033, Kalax.0060s0100, Kalax.0460s0023, Kalax.0366s0028,
Kalax.0048s0043, Kalax.0047s0035, Kalax.0527s0015, Kalax.0089s0017, Kalax.0042s0162, Kalax.0142s0070, Kalax.0993s0002, Kalax.0361s0035, Kalax.0753s0014, Kalax.0128s0072, Kalax.0130s0071, Kalax.0558s0004, Kalax.0296s0016, Kalax.0458s0009, Kalax.0162s0103, Kalax.0786s0011, Kalax.0159s0059, Kalax.0426s0016, Kalax.0297s0027, Kalax.0317s0043, Kalax.1902s0001, Kalax.0005s0086, Kalax.0201s0044, Kalax.0003s0082, Kalax.0365s0004,
Kalax.0080s0052, Kalax.0069s0022, Kalax.0196s0014, Kalax.0452s0002, Kalax.0043s0050, Kalax.0756s0002, Kalax.0402s0010, Kalax.0275s0021, Kalax.0413s0013, Kalax.1285s0004, Kalax.0297s0030, Kalax.0018s0146, Kalax.0150s0050, Kalax.0044s0086, Kalax.0126s0072, Kalax.0180s0028, Kalax.0181s0022, Kalax.0002s0088, Kalax.0987s0005, Kalax.0204s0048, Kalax.0768s0001, Kalax.0361s0028, Kalax.0040s0120, Kalax.0192s0023, Kalax.0027s0147,
Kalax.0216s0034, Kalax.0921s0014, Kalax.0050s0026, Kalax.0327s0043, Kalax.0179s0078, Kalax.0013s0023, Kalax.0154s0006, Kalax.0176s0062, Kalax.0160s0053, Kalax.0719s0013, Kalax.0512s0015, Kalax.0221s0031, Kalax.0221s0010, Kalax.1101s0010, Kalax.0049s0106, Kalax.0876s0003, Kalax.0373s0018, Kalax.1146s0001, Kalax.0776s0024, Kalax.0539s0027, Kalax.0183s0054, Kalax.0693s0020, Kalax.0355s0015, Kalax.0170s0067, Kalax.0051s0030,
Kalax.0497s0027, Kalax.0426s0014, Kalax.0196s0056, Kalax.0106s0044, Kalax.0012s0035, Kalax.0014s0120, Kalax.0989s0017, Kalax.0726s0004, Kalax.0023s0059, Kalax.0139s0053, Kalax.0075s0057, Kalax.0861s0008, Kalax.0369s0037, Kalax.0065s0039, Kalax.1530s0002, Kalax.0016s0167, Kalax.0601s0024, Kalax.0447s0021, Kalax.1301s0001, Kalax.0998s0007, Kalax.0137s0004, Kalax.0164s0047, Kalax.0879s0011, Kalax.0055s0107, Kalax.0034s0083,
Kalax.0242s0033, Kalax.0161s0014, Kalax.0570s0001, Kalax.0027s0021, Kalax.0762s0002, Kalax.0006s0213, Kalax.1408s0002, Kalax.0275s0011, Kalax.0003s0006, Kalax.0377s0002, Kalax.0182s0021, Kalax.0361s0030, Kalax.1215s0007, Kalax.0201s0052, Kalax.0601s0020, Kalax.0031s0120, Kalax.0165s0048, Kalax.0327s0034, Kalax.0869s0001, Kalax.0627s0004, Kalax.1119s0001, Kalax.0287s0027, Kalax.0002s0072, Kalax.0698s0011, Kalax.0622s0007,
Kalax.0017s0226, Kalax.0231s0037, Kalax.0190s0046, Kalax.0177s0083, Kalax.0291s0003, Kalax.0002s0213, Kalax.0300s0002, Kalax.0248s0023, Kalax.0700s0005, Kalax.0513s0003, Kalax.0097s0020, Kalax.0170s0010, Kalax.0215s0044, Kalax.0001s0055, Kalax.0029s0082, Kalax.0362s0017, Kalax.1438s0001, Kalax.0507s0010, Kalax.0393s0024, Kalax.0012s0003, Kalax.0027s0018, Kalax.0024s0033, Kalax.0734s0012, Kalax.0941s0002, Kalax.0970s0002,
Kalax.0094s0066, Kalax.0554s0019, Kalax.0058s0044, Kalax.0912s0003, Kalax.0145s0043, Kalax.0329s0013, Kalax.0209s0005, Kalax.1058s0007, Kalax.0595s0001, Kalax.0168s0037, Kalax.0075s0051, Kalax.0140s0053, Kalax.1451s0004, Kalax.0354s0022, Kalax.0012s0024, Kalax.0045s0020, Kalax.1035s0006, Kalax.0017s0147, Kalax.0412s0001, Kalax.0410s0016, Kalax.0550s0028, Kalax.1432s0006, Kalax.0214s0017, Kalax.1039s0005, Kalax.0044s0025,
Kalax.0326s0033, Kalax.0772s0008, Kalax.0297s0042, Kalax.0351s0037, Kalax.0608s0030, Kalax.0075s0056, Kalax.0845s0003, Kalax.1294s0008, Kalax.0248s0014, Kalax.0006s0278, Kalax.0577s0002, Kalax.0608s0027, Kalax.0109s0093, Kalax.0494s0001, Kalax.0028s0190, Kalax.0284s0041, Kalax.0103s0061, Kalax.0170s0015, Kalax.0262s0012, Kalax.0116s0004, Kalax.0085s0046, Kalax.0805s0018, Kalax.0025s0013, Kalax.0327s0042, Kalax.0197s0017,
Kalax.0239s0005, Kalax.0677s0002, Kalax.0236s0029, Kalax.0568s0030, Kalax.0156s0066, Kalax.0597s0016, Kalax.0005s0030, Kalax.0493s0030, Kalax.0005s0232, Kalax.0990s0005, Kalax.0605s0011, Kalax.0034s0169, Kalax.0147s0058, Kalax.0012s0223, Kalax.0858s0015, Kalax.1183s0002, Kalax.0920s0002, Kalax.0011s0064, Kalax.0504s0008, Kalax.0050s0108, Kalax.0552s0028, Kalax.0112s0057, Kalax.0402s0020, Kalax.0033s0080, Kalax.0015s0113,
Kalax.0616s0008, Kalax.0371s0024, Kalax.0226s0014, Kalax.0292s0030, Kalax.1616s0002, Kalax.0179s0073, Kalax.1065s0008, Kalax.0648s0014, Kalax.0004s0102, Kalax.0062s0101, Kalax.0079s0054, Kalax.0669s0018, Kalax.0034s0084, Kalax.0063s0139, Kalax.0067s0017, Kalax.0406s0018, Kalax.0919s0003, Kalax.1063s0002, Kalax.0016s0180, Kalax.0494s0013, Kalax.0036s0049, Kalax.0130s0041, Kalax.0442s0030, Kalax.0239s0008, Kalax.0173s0014,
Kalax.0053s0109, Kalax.0368s0037, Kalax.0016s0102, Kalax.0093s0040, Kalax.0010s0108, Kalax.0253s0056, Kalax.0079s0024, Kalax.0263s0010, Kalax.0902s0004, Kalax.0788s0001, Kalax.0568s0011, Kalax.0614s0014, Kalax.0475s0005, Kalax.0017s0180, Kalax.0550s0013, Kalax.0022s0006, Kalax.0126s0066, Kalax.0094s0038, Kalax.0079s0048, Kalax.1292s0001, Kalax.0148s0021, Kalax.0388s0031, Kalax.0004s0089, Kalax.0010s0180, Kalax.0012s0171,
Kalax.0169s0051, Kalax.0040s0053, Kalax.0229s0060, Kalax.0598s0026, Kalax.0200s0029, Kalax.0588s0006, Kalax.0561s0016, Kalax.0956s0008, Kalax.0606s0021, Kalax.0030s0024, Kalax.0100s0092, Kalax.0953s0003, Kalax.0446s0011, Kalax.0207s0005, Kalax.1205s0005, Kalax.0899s0003, Kalax.0572s0010, Kalax.1039s0004, Kalax.0039s0075, Kalax.0476s0022, Kalax.0276s0027, Kalax.0020s0119, Kalax.0949s0004, Kalax.0338s0004, Kalax.0433s0031,
Kalax.0946s0003, Kalax.0334s0037, Kalax.0044s0009, Kalax.0506s0021, Kalax.0205s0018, Kalax.0244s0028, Kalax.0010s0125, Kalax.0010s0014, Kalax.0119s0049, Kalax.0028s0186, Kalax.0947s0018, Kalax.0033s0129, Kalax.0428s0022, Kalax.0292s0036, Kalax.0047s0086, Kalax.0654s0023, Kalax.0020s0178, Kalax.0112s0048, Kalax.0302s0035, Kalax.0068s0109, Kalax.0084s0054, Kalax.0006s0242, Kalax.0156s0079, Kalax.1319s0004, Kalax.0568s0018,
Kalax.0145s0027, Kalax.0351s0047, Kalax.0250s0021, Kalax.0010s0144, Kalax.0573s0023, Kalax.0166s0038, Kalax.0567s0013, Kalax.0280s0014, Kalax.0073s0083, Kalax.0149s0006, Kalax.0187s0013, Kalax.0108s0077, Kalax.0861s0013, Kalax.0066s0071, Kalax.0474s0028, Kalax.0035s0032, Kalax.0225s0045, Kalax.0001s0092, Kalax.0122s0046, Kalax.0066s0078, Kalax.0009s0070, Kalax.0160s0038, Kalax.0214s0009, Kalax.0596s0031, Kalax.0451s0027,
Kalax.1007s0007, Kalax.0008s0132, Kalax.1538s0001, Kalax.0742s0011, Kalax.0770s0008, Kalax.0061s0146, Kalax.0185s0034, Kalax.0338s0002, Kalax.0195s0045, Kalax.0444s0031, Kalax.0199s0063, Kalax.0004s0163, Kalax.0793s0028, Kalax.0072s0042, Kalax.0036s0153, Kalax.0417s0007, Kalax.0401s0008, Kalax.0128s0032, Kalax.0020s0088, Kalax.0431s0004, Kalax.1212s0002, Kalax.0017s0152, Kalax.0026s0036, Kalax.0441s0002, Kalax.1287s0002,
Kalax.0334s0023, Kalax.0136s0029, Kalax.0016s0114, Kalax.0241s0037, Kalax.0032s0127, Kalax.0281s0013, Kalax.0155s0057, Kalax.0973s0006, Kalax.0087s0024, Kalax.0408s0022, Kalax.1832s0002, Kalax.1202s0002, Kalax.0072s0075, Kalax.0528s0018, Kalax.0027s0062, Kalax.0015s0171, Kalax.0058s0089, Kalax.0028s0193, Kalax.1080s0010, Kalax.0678s0013, Kalax.0111s0059, Kalax.0102s0065, Kalax.0733s0008, Kalax.0783s0007, Kalax.0050s0094,
Kalax.1026s0005, Kalax.0633s0019, Kalax.0039s0093, Kalax.0375s0031, Kalax.0366s0039, Kalax.0350s0008, Kalax.0014s0108, Kalax.0034s0137, Kalax.0042s0159, Kalax.0686s0001, Kalax.0451s0051, Kalax.0363s0045, Kalax.1199s0003, Kalax.0032s0119, Kalax.0379s0008, Kalax.0297s0049, Kalax.0051s0125, Kalax.0004s0292, Kalax.0117s0002, Kalax.0444s0032, Kalax.0033s0068, Kalax.0230s0017, Kalax.0458s0002, Kalax.0269s0036, Kalax.0152s0012,
Kalax.0060s0025, Kalax.0157s0051, Kalax.0028s0139, Kalax.0616s0007, Kalax.0277s0003, Kalax.0477s0025, Kalax.0242s0026, Kalax.0747s0014, Kalax.0204s0086, Kalax.0107s0060, Kalax.0066s0029, Kalax.0699s0016, Kalax.0094s0016, Kalax.0038s0033, Kalax.0399s0039, Kalax.0112s0076, Kalax.0512s0011, Kalax.0441s0044, Kalax.0003s0213, Kalax.0258s0062, Kalax.0004s0056, Kalax.0060s0047, Kalax.0530s0032, Kalax.0196s0026, Kalax.0039s0066,
Kalax.0177s0073, Kalax.0126s0063, Kalax.1528s0006, Kalax.0004s0042, Kalax.0238s0036, Kalax.0234s0056, Kalax.0029s0044, Kalax.0530s0020, Kalax.1035s0005, Kalax.0383s0021, Kalax.0245s0011, Kalax.0108s0072, Kalax.0549s0018, Kalax.0140s0012, Kalax.0337s0004, Kalax.0380s0002, Kalax.0052s0108, Kalax.0291s0030, Kalax.1012s0010, Kalax.0067s0091, Kalax.0265s0033, Kalax.0086s0005, Kalax.0408s0044, Kalax.0490s0014, Kalax.0196s0083,
Kalax.1109s0007, Kalax.0014s0102, Kalax.0710s0007, Kalax.0019s0106, Kalax.0129s0038, Kalax.0341s0061, Kalax.0204s0002, Kalax.0107s0051, Kalax.0285s0018, Kalax.0163s0025, Kalax.0711s0013, Kalax.0250s0012, Kalax.0547s0002, Kalax.0272s0042, Kalax.0463s0019, Kalax.0940s0008, Kalax.0315s0001, Kalax.0451s0056, Kalax.0289s0046, Kalax.0545s0002, Kalax.0008s0033, Kalax.0057s0047, Kalax.0251s0001, Kalax.0056s0038, Kalax.0104s0072,
Kalax.0178s0080, Kalax.0037s0115, Kalax.0377s0012, Kalax.0302s0028, Kalax.0279s0003, Kalax.0481s0024, Kalax.0127s0064, Kalax.0007s0185, Kalax.0254s0037, Kalax.0186s0018, Kalax.0406s0004, Kalax.0767s0012, Kalax.0977s0012, Kalax.0017s0110, Kalax.0072s0098, Kalax.0493s0018, Kalax.0268s0049, Kalax.0816s0012, Kalax.0917s0007, Kalax.0043s0041, Kalax.1469s0001, Kalax.0001s0207, Kalax.0051s0007, Kalax.0070s0033, Kalax.0582s0014,
Kalax.1132s0003, Kalax.0153s0019, Kalax.0136s0056, Kalax.0248s0064, Kalax.0725s0005, Kalax.1113s0004, Kalax.0175s0012, Kalax.0137s0038, Kalax.0497s0018, Kalax.0105s0066, Kalax.0011s0119, Kalax.0009s0128, Kalax.0141s0038, Kalax.0233s0004, Kalax.0310s0015, Kalax.0291s0024, Kalax.0091s0031, Kalax.0104s0038, Kalax.0556s0007, Kalax.0114s0103, Kalax.0005s0176, Kalax.0063s0011, Kalax.0374s0003, Kalax.0232s0026, Kalax.0828s0005,
Kalax.1677s0002, Kalax.0035s0102, Kalax.0298s0063, Kalax.0026s0015, Kalax.0365s0029, Kalax.0773s0004, Kalax.0920s0007, Kalax.0728s0003, Kalax.0014s0168, Kalax.0055s0008, Kalax.0300s0001, Kalax.0466s0003, Kalax.0669s0016, Kalax.0002s0227, Kalax.0008s0219, Kalax.0332s0019, Kalax.0415s0003, Kalax.0206s0046, Kalax.0267s0012, Kalax.0033s0075, Kalax.0992s0003, Kalax.1835s0002, Kalax.0006s0058, Kalax.0012s0055, Kalax.1180s0008,
Kalax.0131s0027, Kalax.0031s0033, Kalax.0155s0002, Kalax.0468s0034, Kalax.0319s0039, Kalax.0571s0007, Kalax.0375s0052, Kalax.0375s0021, Kalax.0027s0036, Kalax.0282s0026, Kalax.0058s0034, Kalax.0871s0005, Kalax.0075s0018, Kalax.0064s0036, Kalax.0058s0078, Kalax.0136s0010, Kalax.0015s0170, Kalax.0729s0007, Kalax.0019s0165, Kalax.0009s0062, Kalax.0396s0038, Kalax.0098s0015, Kalax.0041s0090, Kalax.0107s0027, Kalax.0024s0108,
Kalax.0387s0037, Kalax.0168s0019, Kalax.0038s0035, Kalax.0308s0004, Kalax.0222s0035, Kalax.0381s0016, Kalax.0162s0010, Kalax.0369s0015, Kalax.0282s0003, Kalax.0095s0091, Kalax.0004s0156, Kalax.1028s0010, Kalax.0691s0002, Kalax.1153s0007, Kalax.0415s0027, Kalax.0430s0017, Kalax.0248s0040, Kalax.0146s0081, Kalax.0015s0105, Kalax.0450s0026, Kalax.0242s0034, Kalax.0257s0022, Kalax.0962s0009, Kalax.0594s0010, Kalax.0300s0010,
Kalax.0560s0008, Kalax.1096s0011, Kalax.0096s0078, Kalax.1442s0006, Kalax.0016s0063, Kalax.0004s0086, Kalax.0058s0012, Kalax.0458s0010, Kalax.0318s0027, Kalax.0793s0030, Kalax.0914s0010, Kalax.0885s0005, Kalax.0709s0022, Kalax.0026s0069, Kalax.0015s0130, Kalax.1182s0004, Kalax.0757s0003, Kalax.0358s0003, Kalax.0229s0026, Kalax.0354s0012, Kalax.0043s0005, Kalax.0193s0063, Kalax.0948s0003, Kalax.0181s0046, Kalax.0004s0113,
Kalax.0534s0001, Kalax.0001s0164, Kalax.0022s0110, Kalax.0227s0029, Kalax.0040s0108, Kalax.0073s0096, Kalax.0026s0167, Kalax.1381s0002, Kalax.0953s0006, Kalax.0088s0030, Kalax.1624s0002, Kalax.0461s0027, Kalax.0001s0211, Kalax.0184s0034, Kalax.0206s0061, Kalax.0166s0073, Kalax.0042s0100, Kalax.1422s0001, Kalax.0414s0005, Kalax.0419s0027, Kalax.0041s0008, Kalax.0096s0063, Kalax.0597s0015, Kalax.0408s0023, Kalax.0416s0011,
Kalax.0042s0058, Kalax.0213s0034, Kalax.0195s0056, Kalax.0006s0271, Kalax.0005s0295, Kalax.0735s0024, Kalax.0114s0104, Kalax.0017s0092, Kalax.0007s0225, Kalax.0146s0046, Kalax.0674s0012, Kalax.0535s0005, Kalax.0130s0042, Kalax.0267s0043, Kalax.0805s0012, Kalax.0920s0005, Kalax.0928s0009, Kalax.1534s0003, Kalax.0097s0074, Kalax.0037s0043, Kalax.0165s0061, Kalax.0145s0032, Kalax.0419s0029, Kalax.1248s0001, Kalax.0249s0029,
Kalax.0072s0033, Kalax.0366s0026, Kalax.0403s0021, Kalax.0186s0037, Kalax.0087s0016, Kalax.0088s0064, Kalax.0943s0004, Kalax.0276s0038, Kalax.0036s0103, Kalax.0277s0010, Kalax.0138s0034, Kalax.0672s0021, Kalax.0421s0002, Kalax.0185s0022, Kalax.0002s0314, Kalax.0605s0009, Kalax.0114s0074, Kalax.0196s0067, Kalax.0411s0020, Kalax.1217s0009, Kalax.1426s0004, Kalax.0015s0120, Kalax.0078s0041, Kalax.0552s0018, Kalax.0276s0018,
Kalax.1400s0003, Kalax.0182s0069, Kalax.0182s0022, Kalax.0022s0179, Kalax.0033s0051, Kalax.0373s0032, Kalax.0136s0064, Kalax.0493s0019, Kalax.1590s0001, Kalax.0482s0009, Kalax.0691s0010, Kalax.1712s0002, Kalax.0030s0082, Kalax.0340s0022, Kalax.0328s0028, Kalax.0170s0013, Kalax.0375s0050, Kalax.1431s0004, Kalax.0354s0029, Kalax.0281s0028, Kalax.0504s0007, Kalax.0087s0017, Kalax.0435s0037, Kalax.0095s0088, Kalax.0106s0034,
Kalax.0402s0027, Kalax.1142s0011, Kalax.0346s0010, Kalax.0134s0019, Kalax.0018s0066, Kalax.0092s0016, Kalax.0165s0039, Kalax.0428s0004, Kalax.0052s0056, Kalax.0275s0002, Kalax.0192s0025, Kalax.0500s0004, Kalax.0145s0002, Kalax.0727s0009, Kalax.0383s0017, Kalax.0145s0041, Kalax.0169s0026, Kalax.0054s0092, Kalax.0741s0022, Kalax.0187s0015, Kalax.0003s0007, Kalax.0179s0058, Kalax.0524s0021, Kalax.0757s0015, Kalax.0394s0044,
Kalax.0005s0141, Kalax.0091s0020, Kalax.0571s0014, Kalax.0047s0033, Kalax.0094s0035, Kalax.0003s0269, Kalax.0082s0099, Kalax.1180s0005, Kalax.0013s0140, Kalax.0114s0092, Kalax.0231s0046, Kalax.0264s0016, Kalax.0612s0009, Kalax.0383s0032, Kalax.1768s0002, Kalax.0008s0027, Kalax.1149s0004, Kalax.0171s0039, Kalax.0010s0170, Kalax.0128s0038, Kalax.0324s0032, Kalax.0152s0091, Kalax.0020s0052, Kalax.0041s0131, Kalax.0345s0047,
Kalax.1832s0003, Kalax.0059s0065, Kalax.1011s0014, Kalax.0598s0027, Kalax.1150s0013, Kalax.0283s0039, Kalax.0298s0060, Kalax.0013s0168, Kalax.0822s0018, Kalax.0625s0004, Kalax.0073s0015, Kalax.0375s0042, Kalax.0169s0011, Kalax.0174s0012, Kalax.0045s0038, Kalax.0136s0033, Kalax.0027s0043, Kalax.0021s0114, Kalax.0273s0035, Kalax.0082s0084, Kalax.0015s0129, Kalax.0658s0024, Kalax.0033s0112, Kalax.0006s0041, Kalax.0968s0005,
Kalax.0181s0004, Kalax.0092s0074, Kalax.0908s0010, Kalax.0122s0034, Kalax.0192s0043, Kalax.0013s0242, Kalax.1068s0008, Kalax.0724s0019, Kalax.0348s0007, Kalax.0711s0021, Kalax.0441s0012, Kalax.0180s0034, Kalax.0094s0020, Kalax.0038s0103, Kalax.0918s0002, Kalax.0014s0090, Kalax.0032s0095, Kalax.0040s0072, Kalax.0006s0095, Kalax.0241s0043, Kalax.0053s0039, Kalax.1476s0001, Kalax.1116s0004, Kalax.0152s0048, Kalax.0003s0233,
Kalax.1035s0007, Kalax.0014s0103, Kalax.0012s0043, Kalax.0332s0004, Kalax.0486s0010, Kalax.0050s0072, Kalax.0395s0025, Kalax.0033s0158, Kalax.0089s0003, Kalax.0041s0093, Kalax.0011s0082, Kalax.0236s0021, Kalax.0255s0003, Kalax.0111s0046, Kalax.0560s0020, Kalax.0014s0124, Kalax.1398s0005, Kalax.0984s0007, Kalax.0231s0008, Kalax.0264s0005, Kalax.0394s0025, Kalax.0208s0045, Kalax.0086s0038, Kalax.0004s0202, Kalax.0417s0027,
Kalax.0422s0003, Kalax.0549s0019, Kalax.0152s0009, Kalax.0407s0044, Kalax.0495s0024, Kalax.0104s0064, Kalax.0004s0115, Kalax.0198s0022, Kalax.0084s0061, Kalax.0231s0013, Kalax.0164s0034, Kalax.0244s0003, Kalax.0056s0127, Kalax.0013s0201, Kalax.0109s0063, Kalax.0336s0003, Kalax.0386s0003, Kalax.0129s0047, Kalax.0010s0194, Kalax.0097s0029, Kalax.0060s0131, Kalax.0613s0010, Kalax.0212s0016, Kalax.0035s0096, Kalax.0008s0180,
Kalax.0022s0165, Kalax.0066s0009, Kalax.0296s0022, Kalax.1042s0006, Kalax.0132s0041, Kalax.0110s0079, Kalax.0280s0052, Kalax.0044s0035, Kalax.0372s0027, Kalax.0194s0043, Kalax.0029s0067, Kalax.0024s0149, Kalax.0072s0074, Kalax.0608s0017, Kalax.0153s0016, Kalax.0250s0008, Kalax.0210s0025, Kalax.0273s0007, Kalax.0053s0054, Kalax.0047s0003, Kalax.0309s0019, Kalax.0307s0043, Kalax.0293s0013, Kalax.0009s0031, Kalax.0362s0018,
Kalax.0136s0043, Kalax.1343s0004, Kalax.0301s0025, Kalax.0644s0018, Kalax.0640s0009, Kalax.1319s0005, Kalax.0057s0050, Kalax.0006s0141, Kalax.0647s0011, Kalax.0059s0055, Kalax.0239s0050, Kalax.0334s0032, Kalax.0032s0106, Kalax.0105s0013, Kalax.0217s0055, Kalax.0026s0185, Kalax.0243s0028, Kalax.0359s0020, Kalax.0010s0278, Kalax.0067s0011, Kalax.0316s0047, Kalax.0449s0005, Kalax.0053s0014, Kalax.0673s0003, Kalax.0247s0032,
Kalax.0068s0078, Kalax.0439s0042, Kalax.0089s0036, Kalax.1325s0012, Kalax.1222s0005, Kalax.0287s0032, Kalax.0512s0023, Kalax.0670s0022, Kalax.1659s0002, Kalax.0280s0039, Kalax.0170s0053, Kalax.0743s0008, Kalax.0136s0095, Kalax.0089s0064, Kalax.0739s0022, Kalax.0545s0021, Kalax.0355s0016, Kalax.0097s0047, Kalax.0610s0003, Kalax.0992s0001, Kalax.0553s0010, Kalax.0008s0127, Kalax.0003s0137, Kalax.0008s0195, Kalax.0269s0035,
Kalax.0187s0018, Kalax.0070s0028, Kalax.0127s0010, Kalax.0064s0072, Kalax.1088s0007, Kalax.0517s0006, Kalax.1361s0002, Kalax.0192s0044, Kalax.0069s0067, Kalax.0143s0040, Kalax.1430s0003, Kalax.0221s0022, Kalax.0658s0021, Kalax.0217s0079, Kalax.0032s0036, Kalax.0356s0015, Kalax.1161s0005, Kalax.0020s0051, Kalax.0018s0035, Kalax.0027s0146, Kalax.0244s0002, Kalax.0267s0018, Kalax.0026s0097, Kalax.1524s0004, Kalax.1325s0003,
Kalax.0136s0082, Kalax.0987s0008, Kalax.0393s0047, Kalax.1235s0006, Kalax.0130s0038, Kalax.0993s0006, Kalax.0835s0016, Kalax.0287s0025, Kalax.0084s0097, Kalax.0035s0048, Kalax.0282s0008, Kalax.0196s0001, Kalax.1366s0001, Kalax.1246s0006, Kalax.0075s0055, Kalax.0555s0020, Kalax.0594s0006, Kalax.0096s0030, Kalax.1390s0006, Kalax.0250s0013, Kalax.0249s0011, Kalax.0237s0027, Kalax.0031s0061, Kalax.0817s0007, Kalax.0765s0012,
Kalax.0370s0011, Kalax.0056s0040, Kalax.0006s0177, Kalax.0044s0159, Kalax.1065s0009, Kalax.0718s0001, Kalax.0140s0047, Kalax.0118s0051, Kalax.0193s0010, Kalax.0165s0041, Kalax.0392s0020, Kalax.0199s0031, Kalax.0064s0061, Kalax.0020s0160, Kalax.0209s0043, Kalax.0221s0013, Kalax.0005s0284, Kalax.0475s0016, Kalax.0166s0036, Kalax.0031s0036, Kalax.1045s0005, Kalax.1952s0001, Kalax.0573s0025, Kalax.0410s0010, Kalax.0015s0158,
Kalax.1143s0007, Kalax.0080s0005, Kalax.0430s0009, Kalax.0600s0019, Kalax.0162s0034, Kalax.1440s0002, Kalax.0672s0010, Kalax.0054s0025, Kalax.0677s0015, Kalax.0850s0007, Kalax.1135s0005, Kalax.0306s0037, Kalax.0144s0053, Kalax.0332s0021, Kalax.0685s0009, Kalax.0105s0044, Kalax.1466s0003, Kalax.0090s0070, Kalax.0104s0069, Kalax.0256s0009, Kalax.0206s0004, Kalax.0775s0011, Kalax.0143s0020, Kalax.0641s0014, Kalax.0008s0189,
Kalax.0027s0070, Kalax.0296s0039, Kalax.0175s0003, Kalax.0068s0048, Kalax.1343s0005, Kalax.0435s0036, Kalax.1625s0002, Kalax.0021s0034, Kalax.0464s0013, Kalax.0234s0009, Kalax.0067s0044, Kalax.1157s0006, Kalax.0107s0016, Kalax.0226s0013, Kalax.0188s0036, Kalax.0889s0010, Kalax.1118s0013, Kalax.0005s0049, Kalax.0044s0013, Kalax.0323s0029, Kalax.0002s0315, Kalax.0041s0025, Kalax.1091s0005, Kalax.0831s0012, Kalax.0390s0013,
Kalax.0747s0026, Kalax.0487s0017, Kalax.0041s0061, Kalax.0400s0005, Kalax.0210s0005, Kalax.0077s0050, Kalax.0389s0023, Kalax.1183s0009, Kalax.0442s0013, Kalax.0011s0099, Kalax.0142s0028, Kalax.0051s0040, Kalax.0012s0020, Kalax.0003s0239, Kalax.0003s0206, Kalax.0137s0020, Kalax.0096s0067, Kalax.0198s0006, Kalax.0570s0012, Kalax.0650s0002, Kalax.0026s0031, Kalax.0146s0002, Kalax.0001s0236, Kalax.0626s0020, Kalax.0009s0005,
Kalax.0309s0011, Kalax.0023s0050, Kalax.0099s0054, Kalax.0023s0136, Kalax.0311s0005, Kalax.1179s0009, Kalax.0097s0076, Kalax.0007s0029, Kalax.0206s0002, Kalax.1349s0003, Kalax.1022s0004, Kalax.0002s0183, Kalax.0042s0126, Kalax.0082s0070, Kalax.0188s0025, Kalax.0286s0043, Kalax.0002s0087, Kalax.0395s0010, Kalax.0925s0014, Kalax.0284s0027, Kalax.0136s0044, Kalax.0906s0013, Kalax.0603s0027, Kalax.0563s0014, Kalax.0311s0042,
Kalax.0325s0027, Kalax.0165s0010, Kalax.0184s0020, Kalax.0107s0048, Kalax.0031s0082, Kalax.0463s0024, Kalax.1197s0006, Kalax.0063s0093, Kalax.0872s0015, Kalax.1101s0005, Kalax.0870s0004, Kalax.0028s0060, Kalax.0036s0166, Kalax.0034s0184, Kalax.0175s0033, Kalax.0250s0022, Kalax.1093s0011, Kalax.0370s0040, Kalax.0862s0014, Kalax.0844s0011, Kalax.1325s0011, Kalax.0004s0129, Kalax.1603s0002, Kalax.0006s0269, Kalax.0097s0093,
Kalax.0028s0081, Kalax.0506s0001, Kalax.0019s0170, Kalax.0034s0170, Kalax.0170s0065, Kalax.0560s0009, Kalax.0260s0003, Kalax.0584s0011, Kalax.0067s0110, Kalax.0095s0033, Kalax.0081s0011, Kalax.0882s0008, Kalax.0069s0060, Kalax.1289s0002, Kalax.0100s0011, Kalax.0004s0126, Kalax.0244s0037, Kalax.0072s0043, Kalax.0039s0167, Kalax.0112s0096, Kalax.0006s0187, Kalax.0177s0077, Kalax.0008s0196, Kalax.0030s0122, Kalax.0119s0032,
Kalax.0161s0002, Kalax.0057s0001, Kalax.0873s0005, Kalax.0512s0010, Kalax.0016s0157, Kalax.0018s0098, Kalax.1156s0007, Kalax.0148s0039, Kalax.0004s0286, Kalax.1035s0004, Kalax.0008s0082, Kalax.0715s0008, Kalax.0503s0007, Kalax.0408s0045, Kalax.0014s0013, Kalax.1066s0008, Kalax.0408s0018, Kalax.0389s0016, Kalax.0010s0065, Kalax.0163s0029, Kalax.0436s0009, Kalax.0610s0002, Kalax.0057s0026, Kalax.0039s0047, Kalax.0326s0034,
Kalax.0554s0011, Kalax.0349s0022, Kalax.0317s0018, Kalax.0215s0060, Kalax.0826s0007, Kalax.0416s0024, Kalax.0741s0019, Kalax.0640s0005, Kalax.0380s0004, Kalax.0115s0091, Kalax.0712s0013, Kalax.0013s0129, Kalax.0013s0021, Kalax.0036s0147, Kalax.0061s0145, Kalax.0078s0077, Kalax.0180s0046, Kalax.0267s0026, Kalax.0493s0015, Kalax.0215s0004, Kalax.0273s0010, Kalax.0672s0002, Kalax.0075s0052, Kalax.0454s0003, Kalax.0169s0038,
Kalax.0140s0097, Kalax.0765s0010, Kalax.0329s0016, Kalax.1461s0004, Kalax.0241s0032, Kalax.0104s0008, Kalax.1189s0001, Kalax.0036s0112, Kalax.0102s0011, Kalax.0700s0007, Kalax.0016s0076, Kalax.0460s0022, Kalax.0122s0042, Kalax.0017s0201, Kalax.0040s0055, Kalax.0115s0098, Kalax.0057s0157, Kalax.0213s0002, Kalax.0423s0027, Kalax.0100s0040, Kalax.0670s0010, Kalax.0085s0041, Kalax.0963s0006, Kalax.0002s0130, Kalax.0351s0054,
Kalax.0037s0077, Kalax.0240s0018, Kalax.0505s0007, Kalax.0057s0075, Kalax.1389s0003, Kalax.0272s0008, Kalax.1257s0003, Kalax.0708s0012, Kalax.0156s0055, Kalax.0017s0043, Kalax.0852s0011, Kalax.0022s0033, Kalax.0256s0026, Kalax.0066s0043, Kalax.0152s0004, Kalax.0493s0055, Kalax.0045s0019, Kalax.1356s0003, Kalax.0446s0014, Kalax.0459s0013, Kalax.0177s0009, Kalax.0114s0006, Kalax.0407s0036, Kalax.0086s0097, Kalax.0008s0012,
Kalax.0022s0054, Kalax.0014s0128, Kalax.0777s0011, Kalax.0185s0002, Kalax.0019s0033, Kalax.0287s0024, Kalax.0059s0037, Kalax.0643s0030, Kalax.0063s0143, Kalax.0626s0012, Kalax.0229s0059, Kalax.0094s0017, Kalax.0759s0016, Kalax.0303s0044, Kalax.0232s0014, Kalax.0028s0104, Kalax.0501s0013, Kalax.0249s0039, Kalax.0011s0192, Kalax.0854s0019, Kalax.0316s0042, Kalax.1536s0004, Kalax.0157s0022, Kalax.1295s0004, Kalax.0028s0037,
Kalax.0138s0069, Kalax.0134s0040, Kalax.0101s0045, Kalax.0911s0010, Kalax.0402s0004, Kalax.0132s0084, Kalax.0432s0016, Kalax.0232s0013, Kalax.0261s0035, Kalax.1924s0001, Kalax.0214s0013, Kalax.0437s0026, Kalax.0232s0015, Kalax.0492s0039, Kalax.0280s0011, Kalax.0761s0002, Kalax.0634s0017, Kalax.0227s0049, Kalax.1176s0013, Kalax.0307s0017, Kalax.0837s0005, Kalax.0053s0085, Kalax.0458s0015, Kalax.0072s0040, Kalax.0682s0009,
Kalax.0127s0074, Kalax.0854s0005, Kalax.0852s0012, Kalax.0033s0055, Kalax.0106s0061, Kalax.0186s0032, Kalax.0013s0147, Kalax.0091s0116, Kalax.0098s0064, Kalax.0361s0016, Kalax.1876s0002, Kalax.0555s0003, Kalax.0852s0010, Kalax.0068s0044, Kalax.0264s0023, Kalax.0146s0056, Kalax.0026s0117, Kalax.0854s0020, Kalax.0009s0105, Kalax.0023s0034, Kalax.0044s0041, Kalax.0196s0028, Kalax.1739s0001, Kalax.0601s0025, Kalax.0304s0009,
Kalax.0074s0049, Kalax.0025s0143, Kalax.0008s0034, Kalax.0017s0162, Kalax.0097s0034, Kalax.0629s0010, Kalax.0296s0026, Kalax.0336s0002, Kalax.0001s0044, Kalax.0043s0031, Kalax.0221s0003, Kalax.0962s0005, Kalax.0046s0021, Kalax.0041s0101, Kalax.0004s0268, Kalax.0329s0035, Kalax.0979s0002, Kalax.0043s0004, Kalax.0021s0130, Kalax.0097s0028, Kalax.0401s0011, Kalax.0522s0026, Kalax.0012s0099, Kalax.0421s0007, Kalax.0034s0182,
Kalax.0836s0006, Kalax.0960s0003, Kalax.0575s0004, Kalax.0044s0101, Kalax.0006s0112, Kalax.0912s0009, Kalax.0573s0003, Kalax.0145s0054, Kalax.0580s0008, Kalax.0189s0068, Kalax.0416s0034, Kalax.1131s0006, Kalax.0010s0143, Kalax.0026s0108, Kalax.0137s0015, Kalax.0703s0014, Kalax.0558s0007, Kalax.0061s0050, Kalax.0280s0012, Kalax.0206s0016, Kalax.0669s0008, Kalax.0014s0025, Kalax.0536s0027, Kalax.0283s0036, Kalax.0152s0071,
Kalax.0394s0007, Kalax.0562s0005, Kalax.0115s0036, Kalax.1193s0011, Kalax.0005s0269, Kalax.0114s0023, Kalax.1088s0003, Kalax.0602s0011, Kalax.0117s0061, Kalax.0451s0062, Kalax.1077s0004, Kalax.0049s0008, Kalax.0259s0034, Kalax.0721s0009, Kalax.0131s0063, Kalax.0874s0006, Kalax.0334s0004, Kalax.1624s0003, Kalax.0011s0076, Kalax.0240s0034, Kalax.0073s0006, Kalax.0041s0010, Kalax.0739s0018, Kalax.1199s0002, Kalax.0558s0006,
Kalax.0355s0032, Kalax.0384s0012, Kalax.0136s0040, Kalax.0124s0035, Kalax.0189s0030, Kalax.0979s0011, Kalax.0103s0014, Kalax.0006s0265, Kalax.0088s0077, Kalax.0181s0005, Kalax.0102s0019, Kalax.0274s0012, Kalax.0198s0020, Kalax.0286s0013, Kalax.0157s0008, Kalax.0318s0014, Kalax.0249s0054, Kalax.0008s0074, Kalax.1048s0001, Kalax.0166s0065, Kalax.0223s0022, Kalax.0071s0063, Kalax.1351s0004, Kalax.0026s0118, Kalax.0032s0081,
Kalax.0132s0013, Kalax.0445s0021, Kalax.0608s0031, Kalax.0009s0051, Kalax.0056s0100, Kalax.0854s0006, Kalax.0207s0017, Kalax.0251s0017, Kalax.0451s0038, Kalax.0485s0027, Kalax.1744s0001, Kalax.0243s0025, Kalax.0600s0010, Kalax.0046s0068, Kalax.0060s0104, Kalax.0045s0109, Kalax.0022s0164, Kalax.0116s0028, Kalax.0066s0022, Kalax.0775s0003, Kalax.0182s0031, Kalax.0485s0010, Kalax.0816s0002, Kalax.0144s0043, Kalax.1091s0004,
Kalax.0262s0030, Kalax.0292s0035, Kalax.0252s0037, Kalax.0165s0058, Kalax.0054s0096, Kalax.0097s0013, Kalax.0250s0028, Kalax.0158s0046, Kalax.0011s0013, Kalax.0370s0005, Kalax.0435s0007, Kalax.0017s0146, Kalax.0041s0057, Kalax.0109s0014, Kalax.0013s0220, Kalax.0050s0045, Kalax.0043s0043, Kalax.0060s0138, Kalax.0329s0046, Kalax.0100s0097, Kalax.0019s0145, Kalax.0073s0044, Kalax.0069s0055, Kalax.0493s0008, Kalax.0283s0047,
Kalax.0351s0020, Kalax.0441s0023, Kalax.0382s0035, Kalax.0556s0017, Kalax.0252s0039, Kalax.0063s0035, Kalax.0576s0015, Kalax.0320s0017, Kalax.0279s0045, Kalax.0922s0003, Kalax.1059s0001, Kalax.0152s0093, Kalax.1470s0003, Kalax.0284s0021, Kalax.0624s0010, Kalax.0037s0095, Kalax.0177s0023, Kalax.0029s0025, Kalax.0814s0007, Kalax.0017s0191, Kalax.1161s0001, Kalax.0031s0012, Kalax.0091s0096, Kalax.0052s0064, Kalax.1568s0001,
Kalax.0928s0020, Kalax.0235s0043, Kalax.0140s0069, Kalax.0196s0002, Kalax.1214s0002, Kalax.0925s0010, Kalax.0341s0002, Kalax.0009s0150, Kalax.0501s0002, Kalax.1039s0002, Kalax.0023s0139, Kalax.0146s0013, Kalax.0042s0123, Kalax.0181s0080, Kalax.0094s0022, Kalax.0573s0007, Kalax.0022s0128, Kalax.0060s0083, Kalax.0294s0008, Kalax.1216s0010, Kalax.0002s0237, Kalax.0503s0008, Kalax.1235s0007, Kalax.0376s0017, Kalax.0054s0059,
Kalax.0772s0006, Kalax.0056s0124, Kalax.0442s0034, Kalax.0196s0100, Kalax.0019s0048, Kalax.0117s0009, Kalax.0131s0037, Kalax.0258s0072, Kalax.0793s0010, Kalax.0047s0040, Kalax.0191s0049, Kalax.0232s0018, Kalax.1042s0002, Kalax.0010s0171, Kalax.0002s0203, Kalax.0094s0021, Kalax.0563s0006, Kalax.1074s0010, Kalax.1027s0002, Kalax.0011s0054, Kalax.0622s0028, Kalax.0178s0018, Kalax.0078s0089, Kalax.0634s0010, Kalax.0140s0074,
Kalax.0534s0023, Kalax.0196s0015, Kalax.0946s0002, Kalax.0315s0036, Kalax.0020s0177, Kalax.0513s0004, Kalax.0621s0012, Kalax.0319s0038, Kalax.0503s0020, Kalax.0186s0034, Kalax.0242s0022, Kalax.0336s0040, Kalax.0279s0035, Kalax.0029s0064, Kalax.0016s0193, Kalax.0493s0037, Kalax.0268s0050, Kalax.0021s0049, Kalax.1337s0005, Kalax.0160s0049, Kalax.0215s0010, Kalax.0117s0084, Kalax.0300s0007, Kalax.0122s0027, Kalax.0048s0003,
Kalax.0705s0007, Kalax.0741s0011, Kalax.0272s0011, Kalax.0177s0054, Kalax.0416s0027, Kalax.0717s0004, Kalax.0164s0052, Kalax.0030s0149, Kalax.0371s0025, Kalax.0760s0007, Kalax.0845s0006, Kalax.0145s0004, Kalax.0013s0138, Kalax.0976s0005, Kalax.1064s0006, Kalax.0793s0029, Kalax.0264s0027, Kalax.0186s0016, Kalax.0166s0063, Kalax.0258s0075, Kalax.0414s0033, Kalax.0310s0012, Kalax.0704s0026, Kalax.0291s0025, Kalax.0227s0052,
Kalax.0589s0003, Kalax.0573s0006, Kalax.0135s0041, Kalax.0169s0034, Kalax.0045s0080, Kalax.0013s0024, Kalax.0563s0002, Kalax.0363s0016, Kalax.0066s0097, Kalax.1430s0002, Kalax.0095s0074, Kalax.0147s0057, Kalax.0193s0015, Kalax.0186s0040, Kalax.0005s0239, Kalax.0649s0017, Kalax.0074s0029, Kalax.0114s0014, Kalax.0069s0049, Kalax.0199s0012, Kalax.0531s0017, Kalax.1162s0001, Kalax.0333s0010, Kalax.0797s0013, Kalax.0204s0036,
Kalax.0004s0069, Kalax.0009s0212, Kalax.0167s0022, Kalax.0364s0008, Kalax.0858s0012, Kalax.0057s0062, Kalax.0296s0017, Kalax.0257s0018, Kalax.0218s0028, Kalax.0355s0010, Kalax.0408s0046, Kalax.0350s0026, Kalax.1084s0002, Kalax.0366s0034, Kalax.0162s0104, Kalax.0112s0075, Kalax.0081s0008, Kalax.0345s0037, Kalax.0008s0073, Kalax.0336s0046, Kalax.0108s0051, Kalax.1435s0001, Kalax.0165s0032, Kalax.0050s0041, Kalax.0626s0002,
Kalax.0008s0194, Kalax.0003s0016, Kalax.0038s0104, Kalax.0176s0016, Kalax.0725s0011, Kalax.0217s0056, Kalax.0297s0006, Kalax.0250s0039, Kalax.0249s0022, Kalax.0122s0061, Kalax.0110s0017, Kalax.0199s0048, Kalax.1194s0010, Kalax.0514s0036, Kalax.0388s0020, Kalax.0090s0075, Kalax.1579s0002, Kalax.1459s0003, Kalax.0710s0029, Kalax.0082s0021, Kalax.0033s0019, Kalax.0008s0222, Kalax.0012s0044, Kalax.0026s0196, Kalax.0428s0027,
Kalax.0249s0035, Kalax.0032s0061, Kalax.0098s0063, Kalax.0080s0004, Kalax.0364s0012, Kalax.0268s0056, Kalax.0112s0047, Kalax.0015s0125, Kalax.0414s0022, Kalax.0403s0003, Kalax.0255s0008, Kalax.0249s0002, Kalax.0320s0040, Kalax.0312s0007, Kalax.0008s0176, Kalax.0647s0010, Kalax.0036s0129, Kalax.0969s0001
